Organism: Aerophototrophica crusticola. Proteins placed by automatic annotation (unreviewed entries).

Sub-pathway: isocitrate from oxaloacetate
Step 1 of 2: citrate synthase (unknown stereospecificity) (EC 2.3.3.16); citrate (Si)-synthase (EC 2.3.3.1). Genes: gltA (HHL28_06485, A0A858R5V8)
  oxaloacetate + acetyl-CoA + H2O = citrate + CoA + H(+) [RHEA:16845]

Sub-pathway: succinate from succinyl-CoA (ligase route)
Step 1 of 1: succinate--CoA ligase (ADP-forming) (EC 6.2.1.5); succinate--CoA ligase (GDP-forming) (EC 6.2.1.4). Genes: sucD (HHL28_01255, A0A858R3E0)
  succinate + ATP + CoA = succinyl-CoA + ADP + phosphate [RHEA:17661]
  GTP + succinate + CoA = succinyl-CoA + GDP + phosphate [RHEA:22120]
Step 1 of 1: succinate--CoA ligase (ADP-forming) (EC 6.2.1.5); succinate--CoA ligase (GDP-forming) (EC 6.2.1.4); malate--CoA ligase (EC 6.2.1.9). Genes: sucC (HHL28_01250, A0A858R3D3)
  succinate + ATP + CoA = succinyl-CoA + ADP + phosphate [RHEA:17661]
  GTP + succinate + CoA = succinyl-CoA + GDP + phosphate [RHEA:22120]
  (S)-malate + ATP + CoA = (S)-malyl-CoA + ADP + phosphate [RHEA:26193]

Sub-pathway: fumarate from succinate (eukaryal route)
Step 1 of 1: succinate dehydrogenase (EC 1.3.5.1). Genes: HHL28_12705 (A0A858R8Q3), HHL28_12730 (A0A858R8S3)
  a quinone + succinate = fumarate + a quinol [RHEA:40523]

Sub-pathway: (S)-malate from fumarate
Step 1 of 1: fumarate hydratase (EC 4.2.1.2). Genes: fumC (HHL28_03505, A0A858R4N3)
  (S)-malate = fumarate + H2O [RHEA:12460]

Not placed at a step:
Other members. Genes: sdhD (HHL28_12700, A0A858R8A4)

Pathway: tricarboxylic acid cycle (carbohydrate metabolism) in Aerophototrophica crusticola.
